Organism: Prevotella corporis. Proteins placed by automatic annotation (unreviewed entries).

Other members. Genes: efp (HMPREF3226_01216, A0A133Q920)

Pathway: polypeptide chain elongation (protein biosynthesis) in Prevotella corporis.
